Riboflavin metabolism - Galdieria sulphuraria
KEGG pathway gsl00740
Organism: Galdieria sulphuraria (Eukaryotes > Plants > Red algae > Bangiophyceae)
Derived from the reference map by orthology, which does not show that the pathway is active here.
Class: Metabolism > Metabolism of cofactors and vitamins

[Riboflavin biosynthesis, plants and bacteria, GTP => riboflavin/FMN/FAD (module M00125, partly present)]
1. GTP => 2,5-Diamino-6-(5-phospho-D-ribosylamino)pyrimidin-4(3H)-one. GTP + 4 H2O <=> Formate + 2,5-Diamino-6-(5-phospho-D-ribosylamino)pyrimidin-4(3H)-one + 2 Orthophosphate (R00425, EC 3.5.4.25). Catalysed by 3,4-dihydroxy 2-butanone 4-phosphate synthase / GTP cyclohydrolase II: Gasu_29560.
2. 2,5-Diamino-6-(5-phospho-D-ribosylamino)pyrimidin-4(3H)-one => 5-Amino-6-(5'-phosphoribosylamino)uracil. Reaction R03459. No gene is listed for this step.
3. 5-Amino-6-(5'-phosphoribosylamino)uracil => 5-Amino-6-(5'-phospho-D-ribitylamino)uracil. Reaction R03458. No gene is listed for this step.
4. 5-Amino-6-(5'-phospho-D-ribitylamino)uracil => 5-Amino-6-(1-D-ribitylamino)uracil. 5-Amino-6-(5'-phospho-D-ribitylamino)uracil + H2O <=> 5-Amino-6-(1-D-ribitylamino)uracil + Orthophosphate (R07280, EC 3.1.3.104). Catalysed by FMN hydrolase / 5-amino-6-(5-phospho-D-ribitylamino)uracil phosphatase: Gasu_23090.
5. New starting compound: D-Ribulose 5-phosphate => L-3,4-Dihydroxybutan-2-one 4-phosphate. D-Ribulose 5-phosphate <=> L-3,4-Dihydroxybutan-2-one 4-phosphate + Formate (R07281, EC 4.1.99.12). Catalysed by 3,4-dihydroxy 2-butanone 4-phosphate synthase / GTP cyclohydrolase II: Gasu_29560.
6. 5-Amino-6-(1-D-ribitylamino)uracil + L-3,4-Dihydroxybutan-2-one 4-phosphate => 6,7-Dimethyl-8-(D-ribityl)lumazine. 5-Amino-6-(1-D-ribitylamino)uracil + L-3,4-Dihydroxybutan-2-one 4-phosphate <=> 6,7-Dimethyl-8-(D-ribityl)lumazine + 2 H2O + Orthophosphate (R04457, EC 2.5.1.78). Catalysed by 6,7-dimethyl-8-ribityllumazine synthase: Gasu_24290.
7. 6,7-Dimethyl-8-(D-ribityl)lumazine => Riboflavin. 2 6,7-Dimethyl-8-(D-ribityl)lumazine <=> Riboflavin + 5-Amino-6-(1-D-ribitylamino)uracil (R00066, EC 2.5.1.9). Catalysed by riboflavin synthase: Gasu_24440.
8. Riboflavin => FMN. ATP + Riboflavin <=> ADP + FMN (R00549, EC 2.7.1.26). Catalysed by riboflavin kinase: Gasu_37890.
9. FMN => FAD. Reaction R00161. No gene is listed for this step.

[Further reactions]
FMN => Riboflavin. FMN + H2O <=> Riboflavin + Orthophosphate (R00548, EC 3.1.3.102, 3.1.3.2). Catalysed by tartrate-resistant acid phosphatase type 5: Gasu_46670; lysosomal acid phosphatase: Gasu_35990; FMN hydrolase / 5-amino-6-(5-phospho-D-ribitylamino)uracil phosphatase: Gasu_23090.
